EMBL GEMs Lentibacillus jeotgali Grbi: Sulfur metabolism
Organism: Lentibacillus jeotgali Grbi
3 reactions and 2 genes.
The model file names no subsystems; reactions are grouped by the subsystem or pathway that their identifiers have in BiGG, VMH, KEGG or MetaCyc, so a group may be only a fragment of its pathway.

1. Adenosine 5'-phosphosulfate reductase;, EC 1.8.4.10
   Adenosine 5'-phosphosulfate + Reduced thioredoxin => AMP + 2 H+ + Sulfite + Oxidized thioredoxin  (cytosol)
   Genes: WP_010531880.1

2. FMNH2 dependent monooxygenase
   Reduced FMN + O2 + Taurine => Aminoacetaldehyde + FMN + H+ + H2O + Sulfite  (cytosol)

3. Aminoacetaldehyde oxidation
   Aminoacetaldehyde + H2O + Nicotinamide adenine dinucleotide => Glycine + 2 H+ + Nicotinamide adenine dinucleotide - reduced  (cytosol)
   Genes: WP_010532097.1

Genes: WP_010532097.1, WP_010531880.1